Non-phosphorylated Entner-Doudoroff pathway in Nosocomiicoccus ampullae DSM 19163

Genome GCF_019357495.1 (Bacilli); 3 of 11 orthologous groups present.

- Gdh, Glucose 1-dehydrogenase (COG1063; EC 1.1.1.47): KPF49_RS07000 (WP_183673787.1, 350 aa)
  (1) D-glucose + NADP(+) = D-glucono-1,5-lactone + NADPH + H(+). (2) D-glucose + NAD(+) = D-glucono-1,5-lactone + NADH + H(+)
- Gld, Glucose 1-dehydrogenase (COG2303; EC 1.1.5.9): KPF49_RS02015 (WP_183673543.1, 575 aa), KPF49_RS02020 (WP_183673545.1, 576 aa), KPF49_RS04570 (WP_183672778.1, 584 aa)
  a quinone + D-glucose = D-glucono-1,5-lactone + a quinol
- Gad, Gluconate dehydratase (COG4948; EC 4.2.1.39): KPF49_RS06845 (WP_183673829.1, 379 aa)
  D-gluconate = 2-dehydro-3-deoxy-D-gluconate + H2O
Not found in this genome: Gnl (COG3386), GntK (COG3265), GntF (COG1070), CutA (COG1529), CutB (COG1319), CutC (COG2080), GckA (COG2379), GarK (COG1929)
